EMBL GEMs Spirulina subsalsa PCC 9445: Citric Acid Cycle
Organism: Spirulina subsalsa PCC 9445
9 reactions and 7 genes.
The model file names no subsystems; reactions are grouped by the subsystem or pathway that their identifiers have in BiGG, VMH, KEGG or MetaCyc, so a group may be only a fragment of its pathway.

1. Fumarate reductase (FRD3), EC 1.3.99.1
   2-Demethylmenaquinol 8 + Fumarate -> 2-Demethylmenaquinone 8 + Succinate  (cytosol)

2. Succinyl-CoA synthetase (ADP-forming) (SUCOAS), EC 6.2.1.5
   ATP + Coenzyme A + Succinate <-> ADP + Phosphate + Succinyl-CoA  (cytosol)
   Genes: WP_017303507.1 and WP_017303508.1

3. Fumarase (FUM), EC 4.2.1.2
   Fumarate + H2O <-> L-Malate  (cytosol)

4. Malate dehydrogenase (MDH), EC 1.1.1.37
   L-Malate + Nicotinamide adenine dinucleotide <-> H+ + Nicotinamide adenine dinucleotide - reduced + Oxaloacetate  (cytosol)
   Genes: WP_017306224.1 or WP_017306501.1

5. Citrate synthase (CS), EC 2.3.3.3
   Acetyl-CoA + H2O + Oxaloacetate -> Citrate + Coenzyme A + H+  (cytosol)
   Genes: WP_017306814.1

6. Aconitase (ACONT), EC 4.2.1.3
   Citrate <-> Isocitrate  (cytosol)
   Genes: WP_017306231.1

7. Aconitase (half-reaction B, Isocitrate hydro-lyase) (ACONTb), EC 4.2.1.3
   Cis-Aconitate + H2O <-> Isocitrate  (cytosol)

8. Isocitrate dehydrogenase (NADP) (ICDHyr), EC 1.1.1.42
   Isocitrate + Nicotinamide adenine dinucleotide phosphate <-> 2-Oxoglutarate + CO2 + Nicotinamide adenine dinucleotide phosphate - reduced  (cytosol)
   Genes: WP_017306172.1

9. Aconitase (half-reaction A, Citrate hydro-lyase) (ACONTa), EC 4.2.1.3
   Citrate <-> Cis-Aconitate + H2O  (cytosol)